CDP-diacylglycerol biosynthesis in Muricoccus roseus

Class: Phospholipid metabolism. Proteins placed by automatic annotation (unreviewed entries).

Sub-pathway: CDP-diacylglycerol from sn-glycerol 3-phosphate
Step 3 of 3: phosphatidate cytidylyltransferase (EC 2.7.7.41). Genes: SAMN02745194_01028 (A0A1M6DYS8)
  a 1,2-diacyl-sn-glycero-3-phosphate + CTP + H(+) = a CDP-1,2-diacyl-sn-glycerol + diphosphate [RHEA:16229]
